Organism: Beta vulgaris
Source: MapMan bin assignment (PLAZA 5.0)

Genes assigned to this bin (1):
- EL10Ac5g11124

MapMan bin: Protein homeostasis > protein quality control > ribosome-associated chaperone activities > co-chaperone (Jjj1)
Identifier: 19.1.2.2
Parent bin: Protein homeostasis > protein quality control > ribosome-associated chaperone activities
